MapMan bin: Carbohydrate metabolism > starch metabolism > biosynthesis > starch synthase activities > amylose biosynthesis regulatory scaffold protein
Species: Micromonas commoda
Database: MapMan bin assignment (PLAZA 5.0)
Identifier: 3.2.2.4.7
Parent bin: Carbohydrate metabolism > starch metabolism > biosynthesis > starch synthase activities

Genes assigned to this bin (1):
- MCO01G130
